Organism: Mesorhizobium erdmanii. Proteins placed by automatic annotation (unreviewed entries).

Sub-pathway: menaquinol from 1,4-dihydroxy-2-naphthoate
Step 2 of 2: demethylmenaquinone methyltransferase (EC 2.1.1.163); 2-methoxy-6-polyprenyl-1,4-benzoquinol methylase (EC 2.1.1.201). Genes: ubiE (EB233_09610, A0A6M7UD81)
  a 2-demethylmenaquinol + S-adenosyl-L-methionine = a menaquinol + S-adenosyl-L-homocysteine + H(+) [RHEA:42640]
  a 2-methoxy-6-(all-trans-polyprenyl)benzene-1,4-diol + S-adenosyl-L-methionine = a 5-methoxy-2-methyl-3-(all-trans-polyprenyl)benzene-1,4-diol + S-adenosyl-L-homocysteine + H(+) [RHEA:28286]

Pathway: menaquinone biosynthesis (quinol/quinone metabolism) in Mesorhizobium erdmanii.
